Amino acid metabolism > biosynthesis > shikimate family > tryptophan > anthranilate synthase heterodimer > subunit beta
Brachypodium distachyon, MapMan bin assignment (PLAZA 5.0)

Identifier: 4.1.5.3.1.2
Parent bin: Amino acid metabolism > biosynthesis > shikimate family > tryptophan > anthranilate synthase heterodimer

Genes assigned to this bin (1):
- LOC100825988 (anthranilate synthase beta subunit 1, chloroplastic)
